Organism: Beta vulgaris
Source: MapMan bin assignment (PLAZA 5.0)

Genes assigned to this bin (1):
- EL10Ac1g00687

MapMan bin: Vesicle trafficking > ER export trafficking > Coat protein II (COPII) coatomer machinery > coat protein recruiting > guanyl-nucleotide exchange factor (Sec12)
Identifier: 22.1.1.2.2
Parent bin: Vesicle trafficking > ER export trafficking > Coat protein II (COPII) coatomer machinery > coat protein recruiting
